Organism: Gossypium hirsutum
Source: MapMan bin assignment (PLAZA 5.0)

Genes assigned to this bin (4):
Gohir.D08G048400, Gohir.A07G071100, Gohir.A08G038200, Gohir.D07G075600

MapMan bin: Protein translocation > nucleus > nucleocytoplasmic transport > cargo receptor activities > transport karyopherin (TNPO3)
Identifier: 23.5.1.2.15
Parent bin: Protein translocation > nucleus > nucleocytoplasmic transport > cargo receptor activities
